Nitrogen metabolism - Puccinia triticina (wheat leaf rust)
KEGG pathway ptrc00910
Organism: Puccinia triticina (wheat leaf rust) (Eukaryotes > Fungi > Basidiomycetes > Pucciniomycetes)
Genes are placed on KEGG's reference pathway by orthology. The organism may not use every step.
Class: Metabolism > Energy metabolism

The biological process of the nitrogen cycle is a complex interplay among different microorganisms catalyzing different reactions, where nitrogen is found in various oxidation states ranging from +5 in nitrate to -3 in ammonia. The core nitrogen cycle involves four reduction pathways and two oxidation pathways. Nitrogen fixation is the process of reducing atmospheric molecular nitrogen to ammonia, a biologically useful reduced form incorporated into amino acids and other vital compounds. The ability of fixing atmospheric nitrogen by the nitrogenase enzyme complex is present in restricted prokaryotes (diazotrophs). The other reduction pathways are assimilatory nitrate reduction and dissimilatory nitrate reduction both for conversion to ammonia, and denitrification. Denitrification is a respiration in which nitrate or nitrite is reduced as a terminal electron acceptor under low oxygen or anoxic conditions, producing gaseous nitrogen compounds (N2, NO and N2O) to the atmosphere. The two oxidation pathways are nitrification and anaerobic ammonium oxidation (anammox). Nitrification is the oxidation of ammonia (NH3) with oxygen into nitrite followed by the oxidation of nitrite into nitrate. The first step is performed by ammonia-oxidizing microorganisms (e.g., Nitrosomonas and Nitrosococcus) and the second step by nitrite-oxidizing microorganisms (e.g., Nitrobacter). Anammox is a biochemical process of oxidizing ammonium (NH4+) into dinitrogen gas (N2) using nitrite as an electron acceptor. It occurs in the anammoxosome, a membrane bound compartment inside the cytoplasm, of anammox bacteria (e.g., Planctomycetes).

Reactions
* Ammonia => L-Glutamine. ATP + L-Glutamate + Ammonia <=> ADP + Orthophosphate + L-Glutamine (R00253, EC 6.3.1.2). Catalysed by glutamine synthetase: PtA15_16A127, PtA15_6A569.
* L-Glutamate <=> Ammonia. L-Glutamate + NAD+ + H2O <=> 2-Oxoglutarate + Ammonia + NADH + H+ (R00243, EC 1.4.1.2). Catalysed by glutamate dehydrogenase: PtA15_8A67.
* L-Glutamine => L-Glutamate. 2 L-Glutamate + NAD+ <=> L-Glutamine + 2-Oxoglutarate + NADH + H+ (R00093, EC 1.4.1.14). Catalysed by glutamate synthase (NADH): PtA15_6A702.
* CO2 => HCO3-. HCO3- + H+ <=> CO2 + H2O (R10092, EC 4.2.1.1). Catalysed by carbonic anhydrase: PtA15_6A2.
* HCO3- + Cyanate => Carbamate. Cyanate + H+ + HCO3- <=> CO2 + Carbamate (R03546, EC 4.2.1.104). Catalysed by cyanate lyase: PtA15_9A163.
